Biotin biosynthesis in Paenibacillus bovis

Class: Cofactor biosynthesis. Proteins placed by automatic annotation (unreviewed entries).

Sub-pathway: biotin from 7,8-diaminononanoate
Step 2 of 2: biotin synthase (EC 2.8.1.6). Genes: bioB (AR543_07730, A0A172ZE39)
  (4R,5S)-dethiobiotin + (sulfur carrier)-SH + 2 reduced [2Fe-2S]-[ferredoxin] + 2 S-adenosyl-L-methionine = (sulfur carrier)-H + biotin + 2 5'-deoxyadenosine + 2 L-methionine + 2 oxidized [2Fe-2S]-[ferredoxin] [RHEA:22060]
